Organism: Arachis duranensis
Source: PlantRegMap
Method: promoter scan with the factor's binding motif, no further support

Genes with the motif in their promoter (414):
Aradu.PHM8Q, Aradu.MYL46, Aradu.I69M4, Aradu.CDJ2J, Aradu.M8K2F, Aradu.425TL, Aradu.31ZWP, Aradu.M3E8Y, Aradu.SVH9B, Aradu.L89SU, Aradu.CN91R, Aradu.FU9VU, Aradu.1MC5F, Aradu.CX4EU, Aradu.D0VGF, Aradu.U2TC8, Aradu.716Q8, Aradu.R6B98, Aradu.KR2MI, Aradu.Z0SD0, Aradu.IDJ2P, Aradu.BSP9G, Aradu.AFE12, Aradu.R6IE0, Aradu.7BZ8V,
Aradu.I8LN2, Aradu.KT81X, Aradu.32GTS, Aradu.4704D, Aradu.3E2SZ, Aradu.H7LWV, Aradu.T9I20, Aradu.S0X87, Aradu.I7A9X, Aradu.M3IBW, Aradu.B7907, Aradu.IV9YD, Aradu.J486B, Aradu.469Q2, Aradu.KY92Y, Aradu.RM3VN, Aradu.X87GF, Aradu.I7NYB, Aradu.39ZPN, Aradu.6MB6E, Aradu.3I7JS, Aradu.IT3Y7, Aradu.VR1LX, Aradu.XMI2L, Aradu.S8ZTL,
Aradu.Z8FFV, Aradu.D4V6C, Aradu.R5HFH, Aradu.T4Q6U, Aradu.GL4WT, Aradu.5NV2Y, Aradu.EZ7WI, Aradu.RF92Q, Aradu.QTG2U, Aradu.4VZ9K, Aradu.35LBL, Aradu.NM3PR, Aradu.DA8PQ, Aradu.MDR24, Aradu.483P6, Aradu.M384F, Aradu.47JD2, Aradu.HFL5I, Aradu.CS9YX, Aradu.R0SCI, Aradu.9D0F2, Aradu.IM367, Aradu.L1Q1S, Aradu.972WG, Aradu.119MD,
Aradu.YN5H6, Aradu.L1UZF, Aradu.U83FP, Aradu.65IXB, Aradu.N5A68, Aradu.47ZLQ, Aradu.X4R7M, Aradu.0NW67, Aradu.T0MLJ, Aradu.QU1VM, Aradu.QA4XY, Aradu.CL7N4, Aradu.U0Y5X, Aradu.1MT6I, Aradu.KMI8G, Aradu.N1QR9, Aradu.ED95N, Aradu.T1R1P, Aradu.2Y48Q, Aradu.T7CCI, Aradu.QY0Q0, Aradu.1Z4K3, Aradu.6G9SX, Aradu.Y3A3N, Aradu.VG2E5,
Aradu.EE5WU, Aradu.D8LT2, Aradu.I5PBC, Aradu.G7RL1, Aradu.50GF5, Aradu.45B10, Aradu.A76GU, Aradu.YLB4V, Aradu.P8YQY, Aradu.34VYW, Aradu.486U1, Aradu.N728N, Aradu.ZFA07, Aradu.KTC5B, Aradu.X6RRR, Aradu.TE2EA, Aradu.724NR, Aradu.CV8C4, Aradu.G0B5Z, Aradu.EL2SZ, Aradu.SXL9U, Aradu.A3YT5, Aradu.BT2CM, Aradu.BE964, Aradu.11SHH,
Aradu.7EY7D, Aradu.N5UYC, Aradu.J57MM, Aradu.88HAV, Aradu.FF5LR, Aradu.V336E, Aradu.09X1U, Aradu.W7CQ3, Aradu.DT95E, Aradu.A0BCT, Aradu.FUI5X, Aradu.J2X62, Aradu.ZU0H3, Aradu.D53YG, Aradu.QRW8X, Aradu.QK89F, Aradu.7Z02Q, Aradu.7C663, Aradu.ZF1PM, Aradu.E74TS, Aradu.JRY4D, Aradu.RZL74, Aradu.CX9HG, Aradu.IMK3L, Aradu.SK9II,
Aradu.W8B01, Aradu.9AK3C, Aradu.QB5AE, Aradu.32USD, Aradu.W7F6J, Aradu.A618U, Aradu.FX72E, Aradu.R42Z1, Aradu.FU781, Aradu.LB7E4, Aradu.WM1TH, Aradu.I8A5V, Aradu.71YCX, Aradu.ZUE9T, Aradu.44A4W, Aradu.FLE7W, Aradu.86FYJ, Aradu.G0ZCH, Aradu.90D6L, Aradu.UB2GM, Aradu.G3DIT, Aradu.04B0F, Aradu.V1Y8P, Aradu.ZHA2L, Aradu.EN9HR,
Aradu.MU8MR, Aradu.Q7H6J, Aradu.J24CT, Aradu.8G2XG, Aradu.Y4L19, Aradu.74ERY, Aradu.09RWH, Aradu.VV0H9, Aradu.K1Z44, Aradu.Q860V, Aradu.PYF2H, Aradu.P3C2S, Aradu.IE9A6, Aradu.5R05U, Aradu.TV3YY, Aradu.1GZ32, Aradu.WR6I4, Aradu.8J2JE, Aradu.RB8L2, Aradu.DZQ18, Aradu.RDQ06, Aradu.YQS82, Aradu.PC6WM, Aradu.6C2IC, Aradu.N457U,
Aradu.0L7Y0, Aradu.IR1JE, Aradu.650KP, Aradu.0AE9J, Aradu.QZ0LA, Aradu.AXX3P, Aradu.BSK5U, Aradu.ZW043, Aradu.C18TC, Aradu.VZS9Q, Aradu.PWJ6Q, Aradu.K5AZ1, Aradu.A5BXK, Aradu.D69CU, Aradu.JI8A7, Aradu.4Q6HC, Aradu.P2N5M, Aradu.LT37C, Aradu.L839P, Aradu.EJ09V, Aradu.41JHI, Aradu.I712P, Aradu.0IF2C, Aradu.P08HB, Aradu.XL8EL,
Aradu.9L1N3, Aradu.B2STS, Aradu.VS15C, Aradu.BCM6A, Aradu.GGY80, Aradu.P777G, Aradu.LVX7Z, Aradu.04GWS, Aradu.RS6Y2, Aradu.41SKQ, Aradu.UA39X, Aradu.54QMN, Aradu.3NF03, Aradu.A8MR4, Aradu.5J4IV, Aradu.X5CSZ, Aradu.2GH9Y, Aradu.6PK7R, Aradu.4B5PH, Aradu.5E6Y1, Aradu.XE4CL, Aradu.TN4S6, Aradu.4P72N, Aradu.Q5FHV, Aradu.KD4ZS,
Aradu.M2EI4, Aradu.GLK47, Aradu.NK8FW, Aradu.G1F7C, Aradu.VU8BB, Aradu.YE42B, Aradu.9SB6V, Aradu.TJB6E, Aradu.M7J07, Aradu.YVQ0T, Aradu.T63JX, Aradu.7NY4Q, Aradu.X66DD, Aradu.BC377, Aradu.VST4N, Aradu.784H3, Aradu.GEE6T, Aradu.90MNJ, Aradu.Q86QI, Aradu.98BS6, Aradu.L2TEA, Aradu.AHY43, Aradu.BNU8F, Aradu.DT22E, Aradu.Q0NF8,
Aradu.X8UVW, Aradu.G855J, Aradu.78GKR, Aradu.I89Q1, Aradu.G04HZ, Aradu.XL4I2, Aradu.LD32N, Aradu.A85WL, Aradu.LV8K4, Aradu.ER2GU, Aradu.75PY6, Aradu.6HJ87, Aradu.KDN0X, Aradu.NUY4D, Aradu.V7TBU, Aradu.J2VLX, Aradu.E6T6V, Aradu.D0JKV, Aradu.I0XCB, Aradu.RBU21, Aradu.GT2U7, Aradu.7W9KJ, Aradu.2AJ7W, Aradu.P5ZA9, Aradu.M3Q56,
Aradu.Z1AGZ, Aradu.37AIY, Aradu.UA6N2, Aradu.NX7AF, Aradu.BW88N, Aradu.MJ81E, Aradu.NIN9X, Aradu.8E68T, Aradu.T8LKA, Aradu.TW0XL, Aradu.QKV3T, Aradu.KNP1U, Aradu.HP9JD, Aradu.9J097, Aradu.JN299, Aradu.9NJ0M, Aradu.EJ5FF, Aradu.0S7BE, Aradu.47T7Y, Aradu.91M2N, Aradu.LCA4U, Aradu.BGK3K, Aradu.57QXA, Aradu.HRK7G, Aradu.XSE8F,
Aradu.SR7CN, Aradu.8HL1Z, Aradu.HGT8J, Aradu.QMM7L, Aradu.CC1R3, Aradu.3QX5P, Aradu.07IAJ, Aradu.QH7UZ, Aradu.XVU7P, Aradu.IV8ME, Aradu.D1ZPN, Aradu.26UU3, Aradu.J7L9Z, Aradu.RLT2Y, Aradu.GP04Q, Aradu.M2S5L, Aradu.D66ST, Aradu.P0P34, Aradu.R4F90, Aradu.L5XNZ, Aradu.39FGL, Aradu.UDX1X, Aradu.CR9NG, Aradu.IGN4H, Aradu.F6CTF,
Aradu.VW2YC, Aradu.K19EN, Aradu.KE2BF, Aradu.T74KB, Aradu.49T9W, Aradu.54RPC, Aradu.J23S3, Aradu.Q5UQV, Aradu.WYP7Q, Aradu.T3QX0, Aradu.H9ZML, Aradu.28TIZ, Aradu.6A9PG, Aradu.070N1, Aradu.5UC9S, Aradu.IFU5R, Aradu.S9SP0, Aradu.RV62R, Aradu.X1BIM, Aradu.TR88D, Aradu.U1ABL, Aradu.YAN0Z, Aradu.RZ908, Aradu.446DK, Aradu.BFR7P,
Aradu.D6ANH, Aradu.J6V06, Aradu.XV791, Aradu.V3GCE, Aradu.JB051, Aradu.RJG6Q, Aradu.27A1J, Aradu.N93EJ, Aradu.I0SUU, Aradu.E1JEH, Aradu.9I2CB, Aradu.RY9YC, Aradu.7H0DM, Aradu.BP51F, Aradu.1L0ZV, Aradu.T1G5I, Aradu.94TB5, Aradu.LQC6W, Aradu.X7GDX, Aradu.VP08J, Aradu.14U3F, Aradu.3271S, Aradu.GV0LJ, Aradu.M98W9, Aradu.K6L2T,
Aradu.A7NNL, Aradu.Y41N6, Aradu.A9KXZ, Aradu.LHX09, Aradu.M0R8N, Aradu.K8K3S, Aradu.A57LN, Aradu.7QB99, Aradu.3NZ1R, Aradu.I3402, Aradu.AR4A8, Aradu.RL0NG, Aradu.9V0KU, Aradu.K7SKE

Regulon: Aradu.Q0D8B targets
